7-cyano-7-deazaguanine biosynthesis in Desulfobacter postgatei 2ac9

Class: Purine metabolism. Proteins placed by automatic annotation (unreviewed entries).

Member: 6-carboxytetrahydropterin synthase (EC 4.1.2.50). Genes: DespoDRAFT_00255 (I5AYI0), DespoDRAFT_01855 (I5B2Q2)
  7,8-dihydroneopterin 3'-triphosphate + H2O = 6-carboxy-5,6,7,8-tetrahydropterin + triphosphate + acetaldehyde + 2 H(+) [RHEA:27966]
Member: 7-carboxy-7-deazaguanine synthase (EC 4.3.99.3). Genes: queE (DespoDRAFT_00254, I5AYH9)
  6-carboxy-5,6,7,8-tetrahydropterin + H(+) = 7-carboxy-7-carbaguanine + NH4(+) [RHEA:27974]
Member: 7-cyano-7-deazaguanine synthase (EC 6.3.4.20). Genes: queC (DespoDRAFT_00253, I5AYH8)
  7-carboxy-7-carbaguanine + NH4(+) + 2 ATP = 7-cyano-7-carbaguanine + 2 AMP + 2 diphosphate + 2 H(+) [RHEA:27982]
